Glycerol degradation via glycerol kinase pathway in Leucothrix arctica

Class: Polyol metabolism. Proteins placed by automatic annotation (unreviewed entries).

Sub-pathway: sn-glycerol 3-phosphate from glycerol
Step 1 of 1: glycerol kinase (EC 2.7.1.30). Genes: glpK (DKT75_09780, A0A317CD03)
  glycerol + ATP = sn-glycerol 3-phosphate + ADP + H(+) [RHEA:21644]
